Organism: Thalassococcus halodurans. Proteins placed by automatic annotation (unreviewed entries).

Sub-pathway: (S)-malate from isocitrate
Step 2 of 2: malate synthase (EC 2.3.3.9). Genes: glcB (SAMN04488045_1111, A0A1H5VN41)
  glyoxylate + acetyl-CoA + H2O = (S)-malate + CoA + H(+) [RHEA:18181]

Pathway: glyoxylate cycle (carbohydrate metabolism) in Thalassococcus halodurans.
